AGORA2 Bacillus smithii 7 3 47FAA: Galactose metabolism
Organism: Bacillus smithii 7 3 47FAA
5 reactions and 10 genes.

- 6-Phospho-D-galactose ⇌ D-Tagatose 6-phosphate in the cytosol. galactose-6-phosphate isomerase (EC 5.3.1.26), encoded by HMPREF1015_RS01450 or HMPREF1015_RS01455. MetaNetX MNXR55526.
- Galactitol 1-phosphate + Nicotinamide adenine dinucleotide ⇌ proton + Nicotinamide adenine dinucleotide - reduced + D-Tagatose 6-phosphate in the cytosol. Galactitol-1-phosphate dehydrogenase (EC 1.1.1.251), encoded by HMPREF1015_RS07595 or HMPREF1015_RS07605. MetaNetX MNXR2713.
- D-Glucose 1-phosphate + proton + UTP ⇌ Diphosphate + UDPglucose in the cytosol. UTP-Glucose-1-Phosphate Uridylyltransferase (EC 2.7.7.9), encoded by HMPREF1015_RS08705 or HMPREF1015_RS07280 or HMPREF1015_RS15975. MetaNetX MNXR69105.
- UDPglucose ⇌ UDP-D-galactose(2-) in the cytosol. UDPglucose 4-Epimerase (EC 5.1.3.2), encoded by HMPREF1015_RS07270 or HMPREF1015_RS04275. KEGG R00291; MetaNetX MNXR105057.
- D-Tagatose 1,6-biphosphate ⇌ Dihydroxyacetone phosphate + Glyceraldehyde 3-phosphate in the cytosol. Tagatose-bisphosphate aldolase (EC 4.1.2.40), encoded by HMPREF1015_RS01460. MetaNetX MNXR51075.